Protein lipoylation via endogenous pathway in Nostocoides jenkinsii Ben 74

Class: Protein modification. Proteins placed by automatic annotation (unreviewed entries).

Sub-pathway: protein N(6)-(lipoyl)lysine from octanoyl-[acyl-carrier-protein]
Step 1 of 2: lipoyl(octanoyl) transferase (EC 2.3.1.181). Genes: lipB (BN13_1010007, A0A077M6M3)
  octanoyl-[ACP] + L-lysyl-[protein] = N(6)-octanoyl-L-lysyl-[protein] + holo-[ACP] + H(+) [RHEA:17665]
Step 2 of 2: lipoyl synthase (EC 2.8.1.8). Genes: lipA (BN13_1010010, A0A077M9S2)
  [[Fe-S] cluster scaffold protein carrying a second [4Fe-4S](2+) cluster] + N(6)-octanoyl-L-lysyl-[protein] + 2 oxidized [2Fe-2S]-[ferredoxin] + 2 S-adenosyl-L-methionine + 4 H(+) = [[Fe-S] cluster scaffold protein] + N(6)-[(R)-dihydrolipoyl]-L-lysyl-[protein] + 4 Fe(3+) + 2 hydrogen sulfide + 2 5'-deoxyadenosine + 2 L-methionine + 2 reduced [2Fe-2S]-[ferredoxin] [RHEA:16585]
